Organism: Mus musculus (translated from human by orthology)
Modification: dephosphorylation

Substrates and sites (the sources may list a subunit or partner of the modifying enzyme):
1. Erbb2: Tyr1113 [SIGNOR; PMID 25081058]; Tyr1197 [SIGNOR; PMID 25081058]; Tyr1249 [SIGNOR; PMID 25081058]

Enzyme: Ptpn18
Protein name: Tyrosine-protein phosphatase non-receptor type 18